L-isoleucine biosynthesis in Salegentibacter echinorum

Class: Amino-acid biosynthesis. Proteins placed by automatic annotation (unreviewed entries).

Sub-pathway: 2-oxobutanoate from L-threonine
Step 1 of 1: threonine ammonia-lyase (EC 4.3.1.19). Genes: ilvA (SAMN05444483_10379, A0A1M5F8U4)
  L-threonine = 2-oxobutanoate + NH4(+) [RHEA:22108]

Sub-pathway: L-isoleucine from 2-oxobutanoate
Step 1 of 4: acetolactate synthase (EC 2.2.1.6). Genes: SAMN05444483_10376 (A0A1M5F8P3), SAMN05444483_10377 (A0A1M5FA23)
  2 pyruvate + H(+) = (2S)-2-acetolactate + CO2 [RHEA:25249]
Step 2 of 4: ketol-acid reductoisomerase (NADP(+)) (EC 1.1.1.86); ketol-acid reductoisomerase [NAD(P)(+)] (EC 1.1.1.383). Genes: ilvC (SAMN05444483_10378, A0A1M5F8N7)
  (2R)-2,3-dihydroxy-3-methylbutanoate + NADP(+) = (2S)-2-acetolactate + NADPH + H(+) [RHEA:22068]
  (2R,3R)-2,3-dihydroxy-3-methylpentanoate + NADP(+) = (S)-2-ethyl-2-hydroxy-3-oxobutanoate + NADPH + H(+) [RHEA:13493]
Step 3 of 4: dihydroxy-acid dehydratase (EC 4.2.1.9). Genes: ilvD (SAMN05444483_10375, A0A1M5F8E4)
  (2R)-2,3-dihydroxy-3-methylbutanoate = 3-methyl-2-oxobutanoate + H2O [RHEA:24809]
  (2R,3R)-2,3-dihydroxy-3-methylpentanoate = (S)-3-methyl-2-oxopentanoate + H2O [RHEA:27694]
